Organism: Paenibacillus swuensis. Proteins placed by automatic annotation (unreviewed entries).

Member: phosphate propanoyltransferase (EC 2.3.1.222). Genes: SY83_16445 (A0A172TKL9)
  propanoyl-CoA + phosphate = propanoyl phosphate + CoA [RHEA:28046]

Pathway: 1,2-propanediol degradation (polyol metabolism) in Paenibacillus swuensis.
